Pyridoxal 5'-phosphate biosynthesis in Okibacterium fritillariae

Class: Cofactor biosynthesis. Proteins placed by automatic annotation (unreviewed entries).

Member: pyridoxal 5'-phosphate synthase (glutamine hydrolyzing) (EC 4.3.3.6). Genes: pdxS (SAMN06309945_1526, A0A1T5JGD3)
  aldehydo-D-ribose 5-phosphate + D-glyceraldehyde 3-phosphate + L-glutamine = pyridoxal 5'-phosphate + L-glutamate + phosphate + 3 H2O + H(+) [RHEA:31507]
Member: pyridoxal 5'-phosphate synthase (glutamine hydrolyzing) (EC 4.3.3.6); glutaminase (EC 3.5.1.2). Genes: pdxT (SAMN06309945_1527, A0A1T5JGG9)
  aldehydo-D-ribose 5-phosphate + D-glyceraldehyde 3-phosphate + L-glutamine = pyridoxal 5'-phosphate + L-glutamate + phosphate + 3 H2O + H(+) [RHEA:31507]
  L-glutamine + H2O = L-glutamate + NH4(+) [RHEA:15889]
